D-gluconate degradation in Oryctolagus cuniculus

Class: Carbohydrate acid metabolism. Proteins placed by automatic annotation (unreviewed entries).

Member: gluconokinase (EC 2.7.1.12). Genes: IDNK (G1T2G9)
  D-gluconate + ATP = 6-phospho-D-gluconate + ADP + H(+) [RHEA:19433]
